RNA polymerase in Lawsonella clevelandensis X1698

Genome GCF_001281505.1 (Actinomycetota); 6 of 16 orthologous groups present.

- RpoA, DNA-directed RNA polymerase, alpha subunit/40 kD subunit (COG0202): AL705_RS02895 (WP_053961726.1, 341 aa)
- RpoB, DNA-directed RNA polymerase, beta subunit/140 kD subunit (COG0085): AL705_RS03115 (WP_053961766.1, 1156 aa)
- RpoC, DNA-directed RNA polymerase, beta' subunit/160 kD subunit (COG0086): AL705_RS03110 (WP_053961765.1, 1317 aa)
- RpoD, DNA-directed RNA polymerase, sigma subunit (sigma70/sigma32) (COG0568): AL705_RS00740 (WP_053961379.1, 598 aa), AL705_RS00755 (WP_053961382.1, 325 aa)
- RpoE, DNA-directed RNA polymerase specialized sigma subunit, sigma24 family (COG1595): AL705_RS01760 (WP_097677593.1, 213 aa), AL705_RS04565 (WP_053962009.1, 184 aa), AL705_RS05405 (WP_053962145.1, 173 aa), AL705_RS06515 (WP_053962323.1, 210 aa)
- RpoZ, DNA-directed RNA polymerase, subunit K/omega (COG1758): AL705_RS00385 (WP_053961324.1, 97 aa)
Not found in this genome: RpoE (COG3343), RpoEps (COG5503), RpoF (COG1460), RpoN (COG1508), FliA (COG1191), RPB5 (COG2012), RPB7 (COG1095), RPB9 (COG1594), RPB11 (COG1761), RPC10 (COG1996)
